Organism: Lolium perenne
Source: MapMan bin assignment (PLAZA 5.0)

Genes assigned to this bin (3):
- V3.Lp_chr2_0G10772
- V3.Lp_chr6_0G11774
- V3.Lp_chr7_0.1G1420

MapMan bin: Cell wall organisation > pectin > xylogalacturonan > biosynthesis > xylogalacturonan xylosyltransferase
Identifier: 21.3.4.1.1
Parent bin: Cell wall organisation > pectin > xylogalacturonan > biosynthesis
